Organism: Bifidobacterium jacchi. Proteins placed by automatic annotation (unreviewed entries).

Sub-pathway: chorismate from D-erythrose 4-phosphate and phosphoenolpyruvate
Step 1 of 7: 3-deoxy-7-phosphoheptulonate synthase (EC 2.5.1.54). Genes: EHS19_07865 (A0A5N5RG61), EHS19_07905 (A0A5N5RG87)
  D-erythrose 4-phosphate + phosphoenolpyruvate + H2O = 7-phospho-2-dehydro-3-deoxy-D-arabino-heptonate + phosphate [RHEA:14717]
Step 2 of 7: 3-dehydroquinate synthase (EC 4.2.3.4); shikimate kinase (EC 2.7.1.71). Genes: aroK (EHS19_06325, A0A5N5RHU2)
  7-phospho-2-dehydro-3-deoxy-D-arabino-heptonate = 3-dehydroquinate + phosphate [RHEA:21968]
  shikimate + ATP = 3-phosphoshikimate + ADP + H(+) [RHEA:13121]
Step 3 of 7: 3-dehydroquinate dehydratase (EC 4.2.1.10). Genes: aroQ (EHS19_06320, A0A5N5RHW5)
  3-dehydroquinate = 3-dehydroshikimate + H2O [RHEA:21096]
Step 6 of 7: 3-phosphoshikimate 1-carboxyvinyltransferase (EC 2.5.1.19). Genes: aroA (EHS19_05990, A0A5N5RI75)
  3-phosphoshikimate + phosphoenolpyruvate = 5-O-(1-carboxyvinyl)-3-phosphoshikimate + phosphate [RHEA:21256]
Step 7 of 7: chorismate synthase (EC 4.2.3.5). Genes: aroC (EHS19_06330, A0A5N5RHT8)
  5-O-(1-carboxyvinyl)-3-phosphoshikimate = chorismate + phosphate [RHEA:21020]

Pathway: chorismate biosynthesis (metabolic intermediate biosynthesis) in Bifidobacterium jacchi.
